Target: Klrb1a
Organism: Mus musculus (translated from human by orthology)
Evidence: text mining, prediction, high-throughput screens or automatic expansion of pathway diagrams; not curated as such by hand
Identifier: A0A0N4SUJ4

Text-mined or predicted regulation:
- Hif1a (Hypoxia-inducible factor 1-alpha) regulates transcription of Klrb1a [PAZAR, DoRothEA confidence D; PMID 21447827]
- Transcription factors without a cited paper, each regulates transcription of Klrb1a: E2f1, Foxa1 [PAZAR, DoRothEA confidence D]